Alpha-ribazole biosynthesis in Planosporangium flavigriseum

Class: Nucleoside biosynthesis. Proteins placed by automatic annotation (unreviewed entries).

Sub-pathway: alpha-ribazole from 5,6-dimethylbenzimidazole
Step 1 of 2: nicotinate-nucleotide--dimethylbenzimidazole phosphoribosyltransferase (EC 2.4.2.21). Genes: cobT (Pfl04_45250, A0A8J3PQH8)
  5,6-dimethylbenzimidazole + nicotinate beta-D-ribonucleotide = alpha-ribazole 5'-phosphate + nicotinate + H(+) [RHEA:11196]
